Protein translocation > chloroplast > thylakoid membrane SRP insertion system
Erigeron canadensis, MapMan bin assignment (PLAZA 5.0)

Identifier: 23.1.7
Parent bin: Protein translocation > chloroplast
Child terms with annotated genes: Protein translocation > chloroplast > thylakoid membrane SRP insertion system > TIC-to-SRP handover factor (LTD) (1); Protein translocation > chloroplast > thylakoid membrane SRP insertion system > stromal sorting factor (STIC2) (1); Protein translocation > chloroplast > thylakoid membrane SRP insertion system > SRP43-SRP54 transit complex (2); Protein translocation > chloroplast > thylakoid membrane SRP insertion system > SRP receptor protein (cpFtsY) (1); Protein translocation > chloroplast > thylakoid membrane SRP insertion system > membrane insertase (ALB3/ALB4) (2)

Protein translocation > chloroplast > thylakoid membrane SRP insertion system > TIC-to-SRP handover factor (LTD) (1):
ECA246G1486

Protein translocation > chloroplast > thylakoid membrane SRP insertion system > stromal sorting factor (STIC2) (1):
ECA240G3283

Protein translocation > chloroplast > thylakoid membrane SRP insertion system > SRP43-SRP54 transit complex (2):
ECA247G1665, ECA233G4948

Protein translocation > chloroplast > thylakoid membrane SRP insertion system > SRP receptor protein (cpFtsY) (1):
- ECA240G1317

Protein translocation > chloroplast > thylakoid membrane SRP insertion system > membrane insertase (ALB3/ALB4) (2):
ECA233G3506, ECA248G2395
